3-phenylpropanoate degradation in Zobellella denitrificans

Class: Aromatic compound metabolism. Proteins placed by automatic annotation (unreviewed entries).

Member: 2-oxopent-4-enoate hydratase (EC 4.2.1.80). Genes: mhpD (AN401_03015, A0A291HLG0)
  (S)-4-hydroxy-2-oxopentanoate = (2Z)-2-hydroxypenta-2,4-dienoate + H2O [RHEA:22580]
Member: 3-carboxyethylcatechol 2,3-dioxygenase (EC 1.13.11.16). Genes: mhpB (AN401_03005, A0A291HLI3)
  3-(2,3-dihydroxyphenyl)propanoate + O2 = (2Z,4E)-2-hydroxy-6-oxonona-2,4-dienedioate + H(+) [RHEA:23840]
  (2E)-3-(2,3-dihydroxyphenyl)prop-2-enoate + O2 = (2Z,4E,7E)-2-hydroxy-6-oxonona-2,4,7-trienedioate + H(+) [RHEA:25054]
Member: 3-(3-hydroxy-phenyl)propanoic acid hydroxylase (EC 1.14.13.127). Genes: mhpA (AN401_03000, A0A291HUD2)
  (2E)-3-(3-hydroxyphenyl)prop-2-enoate + NADH + O2 + H(+) = (2E)-3-(2,3-dihydroxyphenyl)prop-2-enoate + NAD(+) + H2O [RHEA:27846]
  3-(3-hydroxyphenyl)propanoate + NADH + O2 + H(+) = 3-(2,3-dihydroxyphenyl)propanoate + NAD(+) + H2O [RHEA:24785]
Member: 2-hydroxy-6-oxonona-2,4-dienedioate hydrolase (EC 3.7.1.14). Genes: mhpC (AN401_03010, A0A291HLE7)
  (2Z,4E)-2-hydroxy-6-oxonona-2,4-dienedioate + H2O = (2Z)-2-hydroxypenta-2,4-dienoate + succinate + H(+) [RHEA:34187]
  (2Z,4E,7E)-2-hydroxy-6-oxonona-2,4,7-trienedioate + H2O = (2Z)-2-hydroxypenta-2,4-dienoate + fumarate + H(+) [RHEA:34191]
